Lipid A biosynthesis in Thermobispora bispora DSM 43833

Genome GCF_000092645.1 (Actinomycetota); 1 of 9 orthologous groups present.

- LpxP, Palmitoleoyl-ACP: Kdo2-lipid-IV acyltransferase (COG1560; EC 2.3.1.242): TBIS_RS10275 (WP_013132318.1, 320 aa)
  (9Z)-hexadecenoyl-[ACP] + alpha-Kdo-(2->4)-alpha-Kdo-(2->6)-lipid IVA (E. coli) = (9Z)-hexadecenoyl-(Kdo)2-lipid IVA (E. coli) + holo-[ACP]
Not found in this genome: LpxA (COG1043), LpxC (COG0774), LpxD (COG1044), LpxB (COG0763), LpxK (COG1663), KdsA (COG2877), KdsB (COG1212), KdtA (COG1519)
